Selenocysteinyl-tRNA(Sec) biosynthesis in Mastigocoleus testarum BC008

Class: Aminoacyl-tRNA biosynthesis. Proteins placed by automatic annotation (unreviewed entries).

Sub-pathway: L-seryl-tRNA(Sec) from L-serine and tRNA(Sec)
Step 1 of 1: serine--tRNA ligase (EC 6.1.1.11). Genes: serS (BC008_32640, A0A0V7ZUP1)
  tRNA(Sec) + L-serine + ATP = L-seryl-tRNA(Sec) + AMP + diphosphate + H(+) [RHEA:42580]
  tRNA(Ser) + L-serine + ATP = L-seryl-tRNA(Ser) + AMP + diphosphate + H(+) [RHEA:12292]
